Organism: Oleiphilus messinensis. Proteins placed by automatic annotation (unreviewed entries).

Sub-pathway: L-seryl-tRNA(Sec) from L-serine and tRNA(Sec)
Step 1 of 1: serine--tRNA ligase (EC 6.1.1.11). Genes: serS (OLMES_3262, A0A1Y0ID46)
  tRNA(Ser) + L-serine + ATP = L-seryl-tRNA(Ser) + AMP + diphosphate + H(+) [RHEA:12292]
  tRNA(Sec) + L-serine + ATP = L-seryl-tRNA(Sec) + AMP + diphosphate + H(+) [RHEA:42580]

Pathway: selenocysteinyl-tRNA(Sec) biosynthesis (aminoacyl-trna biosynthesis) in Oleiphilus messinensis.
